Histidine metabolism in Paenibacillus pasadenensis DSM 19293
Subsystem of EMBL GEMs Paenibacillus pasadenensis DSM 19293, a genome-scale metabolic model of Paenibacillus pasadenensis DSM 19293. It holds 8 reactions and 10 genes.
The model file names no subsystems; reactions are grouped by the subsystem or pathway that their identifiers have in BiGG, VMH, KEGG or MetaCyc, so a group may be only a fragment of its pathway.

1. Allantoate amidinohydrolase  reversible (ALLTAHr), EC 3.5.3.4
   Allantoate + H2O <-> (-)-Ureidoglycolate + Urea  (cytosol)
   Genes: WP_052333130.1

2. Histidinol-phosphatase (HISTP), EC 3.1.3.15
   H2O + L-Histidinol phosphate -> L-Histidinol + Phosphate  (cytosol)
   Genes: WP_028598628.1 or WP_028599287.1

3. Histidinol dehydrogenase (HISTD), EC 1.1.1.23
   H2O + L-Histidinol + 2 Nicotinamide adenine dinucleotide -> 3 H+ + L-Histidine + 2 Nicotinamide adenine dinucleotide - reduced  (cytosol)
   Genes: WP_028599281.1

4. 1-(5-phosphoribosyl)-5-[(5-phosphoribosylamino)methylideneamino)imidazole-4-carboxamide isomerase (PRMICI), EC 5.3.1.16
   1-(5-Phosphoribosyl)-5-[(5-phosphoribosylamino)methylideneamino]imidazole-4-carboxamide <-> 5-[(5-phospho-1-deoxyribulos-1-ylamino)methylideneamino]-1-(5-phosphoribosyl)imidazole-4-carboxamide  (cytosol)
   Genes: WP_028599284.1

5. Imidazole-glycerol-3-phosphate synthase (IG3PS), EC 4.1.3.-
   L-Glutamine + 5-[(5-phospho-1-deoxyribulos-1-ylamino)methylideneamino]-1-(5-phosphoribosyl)imidazole-4-carboxamide -> 5-Amino-1-(5-Phospho-D-ribosyl)imidazole-4-carboxamide + D-erythro-1-(Imidazol-4-yl)glycerol 3-phosphate + L-Glutamate + H+  (cytosol)
   Genes: WP_028599285.1

6. Phosphoribosylpyrophosphate synthetase (PRPPS), EC 2.7.6.1
   ATP + Alpha-D-Ribose 5-phosphate <-> AMP + H+ + 5-Phospho-alpha-D-ribose 1-diphosphate  (cytosol)
   Genes: WP_028599288.1 or WP_028600080.1

7. ATP phosphoribosyltransferase (ATPPRT), EC 2.4.2.17
   ATP + 5-Phospho-alpha-D-ribose 1-diphosphate -> Diphosphate + 1-(5-Phosphoribosyl)-ATP  (cytosol)
   Genes: WP_028599280.1

8. Phosphoribosyl-ATP pyrophosphatase (PRATPP), EC 3.6.1.31
   H2O + 1-(5-Phosphoribosyl)-ATP -> H+ + Diphosphate + 1-(5-Phosphoribosyl)-AMP  (cytosol)
   Genes: WP_028599286.1

Genes: WP_052333130.1, WP_028599280.1, WP_028599281.1, WP_028598628.1, WP_028599287.1, WP_028599285.1, WP_028599286.1, WP_028599284.1, WP_028599288.1, WP_028600080.1